Organism: Trifolium pratense
Source: MapMan bin assignment (PLAZA 5.0)

Genes assigned to this bin (2):
- TPR.G17599
- TPR.G37797

MapMan bin: Cell wall organisation > pectin > homogalacturonan > biosynthesis > methyltransferase (QUA)
Identifier: 21.3.1.1.2
Parent bin: Cell wall organisation > pectin > homogalacturonan > biosynthesis
